Organism: Posidoniimonas polymericola. Proteins placed by automatic annotation (unreviewed entries).

Member: triose-phosphate isomerase (EC 5.3.1.1). Genes: tpiA (Pla123a_23710, A0A5C5YPW0)
  D-glyceraldehyde 3-phosphate = dihydroxyacetone phosphate [RHEA:18585]
Member: phosphoenolpyruvate carboxykinase (ATP) (EC 4.1.1.49). Genes: pckA (Pla123a_48990, A0A5C5XSD5)
  oxaloacetate + ATP = phosphoenolpyruvate + ADP + CO2 [RHEA:18617]

Pathway: gluconeogenesis (carbohydrate biosynthesis) in Posidoniimonas polymericola.
